Organism: Roseibium hamelinense. Proteins placed by automatic annotation (unreviewed entries).

Member: phenylacetate--CoA ligase (EC 6.2.1.30). Genes: JM93_00491 (A0A562TH16)
  2-phenylacetate + ATP + CoA = phenylacetyl-CoA + AMP + diphosphate [RHEA:20956]

Pathway: phenylacetate degradation (aromatic compound metabolism) in Roseibium hamelinense.
